Organism: Setaria viridis
Source: MapMan bin assignment (PLAZA 5.0)

Genes assigned to this bin (14):
- Sevir.5G094900
- LOC117847398 (AP2/ERF and B3 domain-containing protein Os05g0549800)
- Sevir.5G251900
- LOC117864483 (B3 domain-containing protein Os11g0156000)
- LOC117853973 (B3 domain-containing protein Os06g0107800)
- LOC117838148 (B3 domain-containing protein Os02g0683500)
- LOC117866469 (B3 domain-containing protein Os11g0156000)
- LOC117854644 (AP2/ERF and B3 domain-containing protein Os01g0693400)
- LOC117835910 (B3 domain-containing protein Os03g0120900)
- LOC117836795 (putative B3 domain-containing protein Os10g0537100)
- Sevir.7G277400
- LOC117865603 (B3 domain-containing protein Os02g0683500)
- LOC117854645 (AP2/ERF and B3 domain-containing protein Os01g0141000)
- LOC117860818 (putative B3 domain-containing protein Os08g0157700)

MapMan bin: RNA biosynthesis > transcriptional regulation > B3  transcription factor superfamily > transcription factor (RAV/NGATHA)
Identifier: 15.5.5.3
Parent bin: RNA biosynthesis > transcriptional regulation > B3  transcription factor superfamily
